One subsystem of EMBL GEMs Paenibacillus assamensis DSM 18201, a genome-scale metabolic model of Paenibacillus assamensis DSM 18201: 5 reactions and 5 genes.
The model file names no subsystems; reactions are grouped by the subsystem or pathway that their identifiers have in BiGG, VMH, KEGG or MetaCyc, so a group may be only a fragment of its pathway.

1. Futalosine synthase
   Chorismate + H+ + IMP + Phosphoenolpyruvate -> CO2 + 2 Phosphate + Pyruvate + Futalosine  (cytosol)
   Genes: WP_036604507.1

2. Futalosine hydrolase, EC 3.2.2.26
   H2O + Futalosine -> Hypoxanthine + De-hypoxanthine futalosine  (cytosol)

3. Dehypoxanthinylfutalosine cyclase
   2 S-Adenosyl-L-methionine + 2 Flavodoxin reduced + De-hypoxanthine futalosine -> 2 5'-Deoxyadenosine + 2 Flavodoxin semi oxidized + 2 L-Methionine + Cyclic de-hypoxanthine futalosine  (cytosol)
   Genes: WP_028594060.1 or WP_036604239.1

4. 1,4-dihydroxy-6-naphthoate synthase
   Cyclic de-hypoxanthine futalosine -> 1,4-Dihydroxy-2-naphthoate + D-Glyceraldehyde  (cytosol)
   Genes: WP_028594914.1

5. Phosphopantothenate-cysteine ligase, EC 6.3.2.5
   D-4'-Phosphopantothenate + CTP + L-Cysteine -> N-((R)-4-Phosphopantothenoyl)-L-cysteine + CDP + H+ + Phosphate  (cytosol)
   Genes: WP_028595736.1

Subsystem: Vitamins and Cofactor Biosynthesis